Guanine degradation in Segniliparus rotundus DSM 44985

Class: Purine metabolism. Proteins placed by automatic annotation (unreviewed entries).

Other members. Genes: Srot_2982 (D6ZED4)
